# O-Antigen repeat unit biosynthesis - Isoptericola dokdonensis
KEGG pathway ido00542
Organism: Isoptericola dokdonensis (Prokaryotes > Bacteria > Actinomycetota > Isoptericola)
Projected from a reference pathway through KEGG orthologs, so not all of it need apply to this organism.
Class: Metabolism > Glycan biosynthesis and metabolism

Genes:
- wecA (I598_3422): Decaprenyl-phosphate N-acetylglucosaminephosphotransferase [K02851; EC 2.7.8.33, 2.7.8.35]
